Aminoacyl-tRNA biosynthesis - Streptomyces cathayae
KEGG pathway scay00970
Organism: Streptomyces cathayae (Prokaryotes > Bacteria > Actinomycetota > Streptomyces)
Derived from the reference map by orthology, which does not show that the pathway is active here.
Only part of this genome's gene assignments is listed here.
Class: Genetic Information Processing > Translation

[Reactions]
L-Tyrosine => L-Tyrosyl-tRNA(Tyr). ATP + L-Tyrosine + tRNA(Tyr) <=> AMP + Diphosphate + L-Tyrosyl-tRNA(Tyr) (R02918, EC 6.1.1.1). Catalysed by tyrosyl-tRNA synthetase: tyrS (PYS65_28370).
L-Alanine => L-Alanyl-tRNA. ATP + L-Alanine + tRNA(Ala) <=> AMP + Diphosphate + L-Alanyl-tRNA (R03038, EC 6.1.1.7). Catalysed by alanyl-tRNA synthetase: alaS (PYS65_29925).
L-Arginine => L-Arginyl-tRNA(Arg). ATP + L-Arginine + tRNA(Arg) <=> AMP + Diphosphate + L-Arginyl-tRNA(Arg) (R03646, EC 6.1.1.19). Catalysed by arginyl-tRNA synthetase: argS (PYS65_15645).
L-Asparaginyl-tRNA(Asn) => L-Aspartyl-tRNA(Asn). L-Asparaginyl-tRNA(Asn) + L-Glutamate + Orthophosphate + ADP <=> L-Aspartyl-tRNA(Asn) + L-Glutamine + ATP + H2O (R04212, EC 6.3.5.6). Catalysed by aspartyl-tRNA(Asn)/glutamyl-tRNA(Gln) amidotransferase subunit B: gatB (PYS65_10900); aspartyl-tRNA(Asn)/glutamyl-tRNA(Gln) amidotransferase subunit C: gatC (PYS65_10915).
L-Cysteine => L-Cysteinyl-tRNA(Cys). ATP + L-Cysteine + tRNA(Cys) <=> AMP + Diphosphate + L-Cysteinyl-tRNA(Cys) (R03650, EC 6.1.1.16). Catalysed by cysteinyl-tRNA synthetase: cysS (PYS65_19840).
Glutaminyl-tRNA => L-Glutamyl-tRNA(Gln). Glutaminyl-tRNA + L-Glutamate + Orthophosphate + ADP <=> L-Glutamyl-tRNA(Gln) + L-Glutamine + ATP + H2O (R03905, EC 6.3.5.7). Catalysed by aspartyl-tRNA(Asn)/glutamyl-tRNA(Gln) amidotransferase subunit B: gatB; aspartyl-tRNA(Asn)/glutamyl-tRNA(Gln) amidotransferase subunit C: gatC.
Glycine => Glycyl-tRNA(Gly). ATP + Glycine + tRNA(Gly) <=> AMP + Diphosphate + Glycyl-tRNA(Gly) (R03654, EC 6.1.1.14). Catalysed by glycyl-tRNA synthetase: PYS65_24810.
L-Histidine => L-Histidyl-tRNA(His). ATP + L-Histidine + tRNA(His) <=> AMP + Diphosphate + L-Histidyl-tRNA(His) (R03655, EC 6.1.1.21). Catalysed by histidyl-tRNA synthetase: hisS (PYS65_29895).
L-Isoleucine => L-Isoleucyl-tRNA(Ile). ATP + L-Isoleucine + tRNA(Ile) <=> AMP + Diphosphate + L-Isoleucyl-tRNA(Ile) (R03656, EC 6.1.1.5). Catalysed by isoleucyl-tRNA synthetase: ileS (PYS65_27060).
L-Leucine => L-Leucyl-tRNA. ATP + L-Leucine + tRNA(Leu) <=> AMP + Diphosphate + L-Leucyl-tRNA (R03657, EC 6.1.1.4). Catalysed by leucyl-tRNA synthetase: leuS (PYS65_24455).
L-Lysine => L-Lysyl-tRNA. ATP + L-Lysine + tRNA(Lys) <=> AMP + Diphosphate + L-Lysyl-tRNA (R03658, EC 6.1.1.6). Catalysed by lysyl-tRNA synthetase, class I: lysS (PYS65_15640).
L-Methionine => L-Methionyl-tRNA. ATP + L-Methionine + tRNA(Met) <=> AMP + Diphosphate + L-Methionyl-tRNA (R03659, EC 6.1.1.10). Catalysed by methionyl-tRNA synthetase: metG (PYS65_17650).
L-Methionyl-tRNA + 10-Formyltetrahydrofolate <=> Tetrahydrofolate + N-Formylmethionyl-tRNA (R03940, EC 2.1.2.9). Catalysed by methionyl-tRNA formyltransferase: fmt (PYS65_30060).
L-Phenylalanine => L-Phenylalanyl-tRNA(Phe). ATP + L-Phenylalanine + tRNA(Phe) <=> AMP + Diphosphate + L-Phenylalanyl-tRNA(Phe) (R03660, EC 6.1.1.20). Catalysed by phenylalanyl-tRNA synthetase alpha chain: pheS (PYS65_29395); phenylalanyl-tRNA synthetase beta chain: pheT (PYS65_29400).
L-Serine => L-Seryl-tRNA(Ser). ATP + L-Serine + tRNA(Ser) <=> AMP + Diphosphate + L-Seryl-tRNA(Ser) (R03662, EC 6.1.1.11). Catalysed by seryl-tRNA synthetase: serS (PYS65_18460).
L-Threonine => L-Threonyl-tRNA(Thr). ATP + L-Threonine + tRNA(Thr) <=> AMP + Diphosphate + L-Threonyl-tRNA(Thr) (R03663, EC 6.1.1.3). Catalysed by threonyl-tRNA synthetase: thrS (PYS65_29785).
L-Tryptophan => L-Tryptophanyl-tRNA(Trp). ATP + L-Tryptophan + tRNA(Trp) <=> AMP + Diphosphate + L-Tryptophanyl-tRNA(Trp) (R03664, EC 6.1.1.2). Catalysed by tryptophanyl-tRNA synthetase: trpS (PYS65_14200), trpS (PYS65_15810).
L-Aspartate => L-Aspartyl-tRNA(Asp). tRNA(Asp) + L-Aspartate + ATP <=> L-Aspartyl-tRNA(Asp) + Diphosphate + AMP (R05577, EC 6.1.1.12). Catalysed by aspartyl-tRNA synthetase: aspS (PYS65_17710).
L-Glutamate => L-Glutamyl-tRNA(Glu). tRNA(Glu) + L-Glutamate + ATP <=> L-Glutamyl-tRNA(Glu) + Diphosphate + AMP (R05578, EC 6.1.1.17). Catalysed by glutamyl-tRNA synthetase: gltX (PYS65_10715).
L-Serine => L-Seryl-tRNA(Sec). ATP + L-Serine + tRNA(Sec) <=> AMP + Diphosphate + L-Seryl-tRNA(Sec) (R08218, EC 6.1.1.11). Catalysed by seryl-tRNA synthetase: serS.

[Other genes on the map]
PYS65_19060: tRNA-Asp [K14221]
PYS65_15010: tRNA-Trp [K14235]
